PICK1
Organism: Homo sapiens
Modification: phosphorylation
Evidence: text mining, prediction, high-throughput screens or automatic expansion of pathway diagrams; not curated as such by hand; the effect may be indirect
Protein name: PRKCA-binding protein

Proteins and sites reported downstream:
GRIA2: Ser880 [REACH; PMID 18077702, 34582111]
GRM7: Ser862 [Sparser; PMID 29604330]